L-methionine biosynthesis via salvage pathway in Aspergillus novofumigatus IBT 16806

Class: Amino-acid biosynthesis. Proteins placed by automatic annotation (unreviewed entries).

Sub-pathway: S-methyl-5-thio-alpha-D-ribose 1-phosphate from S-methyl-5'-thioadenosine (phosphorylase route)
Step 1 of 1: S-methyl-5'-thioadenosine phosphorylase (EC 2.4.2.28). Genes: P174DRAFT_511242 (A0A2I1CCZ4)
  S-methyl-5'-thioadenosine + phosphate = 5-(methylsulfanyl)-alpha-D-ribose 1-phosphate + adenine [RHEA:11852]

Sub-pathway: L-methionine from S-methyl-5-thio-alpha-D-ribose 1-phosphate
Step 1 of 6: S-methyl-5-thioribose-1-phosphate isomerase (EC 5.3.1.23). Genes: MRI1 (P174DRAFT_432546, A0A2I1C6M9)
  5-(methylsulfanyl)-alpha-D-ribose 1-phosphate = 5-(methylsulfanyl)-D-ribulose 1-phosphate [RHEA:19989]
Step 2 of 6: methylthioribulose 1-phosphate dehydratase (EC 4.2.1.109). Genes: MDE1 (P174DRAFT_408112, A0A2I1C4F1)
  5-(methylsulfanyl)-D-ribulose 1-phosphate = 5-methylsulfanyl-2,3-dioxopentyl phosphate + H2O [RHEA:15549]
Step 5 of 6: acireductone dioxygenase (Fe(2+)-requiring) (EC 1.13.11.54); acireductone dioxygenase (Ni(2+)-requiring) (EC 1.13.11.53). Genes: ADI1 (P174DRAFT_503133, A0A2I1CE04)
  1,2-dihydroxy-5-(methylsulfanyl)pent-1-en-3-one + O2 = 4-methylsulfanyl-2-oxobutanoate + formate + 2 H(+) [RHEA:24504]
  1,2-dihydroxy-5-(methylsulfanyl)pent-1-en-3-one + O2 = 3-(methylsulfanyl)propanoate + CO + formate + 2 H(+) [RHEA:14161]
